L-valine biosynthesis in Eubacterium ramulus

Class: Amino-acid biosynthesis. Proteins placed by automatic annotation (unreviewed entries).

Sub-pathway: L-valine from pyruvate
Step 1 of 4: acetolactate synthase (EC 2.2.1.6). Genes: LG34_02380 (A0A173R7N8), LG34_11190 (A0A2V1JN63), LG34_08555 (A0A2V1JSE3), LG34_11195 (A0A2V1JSM1)
  2 pyruvate + H(+) = (2S)-2-acetolactate + CO2 [RHEA:25249]
Step 2 of 4: ketol-acid reductoisomerase (NADP(+)) (EC 1.1.1.86); ketol-acid reductoisomerase [NAD(P)(+)] (EC 1.1.1.383). Genes: ilvC (LG34_02385, A0A173R688)
  (2R)-2,3-dihydroxy-3-methylbutanoate + NADP(+) = (2S)-2-acetolactate + NADPH + H(+) [RHEA:22068]
  (2R,3R)-2,3-dihydroxy-3-methylpentanoate + NADP(+) = (S)-2-ethyl-2-hydroxy-3-oxobutanoate + NADPH + H(+) [RHEA:13493]
Step 3 of 4: dihydroxy-acid dehydratase (EC 4.2.1.9). Genes: ilvD (LG34_08560, A0A2V1JT58)
  (2R,3R)-2,3-dihydroxy-3-methylpentanoate = (S)-3-methyl-2-oxopentanoate + H2O [RHEA:27694]
  (2R)-2,3-dihydroxy-3-methylbutanoate = 3-methyl-2-oxobutanoate + H2O [RHEA:24809]
Step 4 of 4: branched-chain-amino-acid transaminase (EC 2.6.1.42). Genes: LG34_11200 (A0A2V1JNA0)
  L-valine + 2-oxoglutarate = 3-methyl-2-oxobutanoate + L-glutamate [RHEA:24813]
  L-leucine + 2-oxoglutarate = 4-methyl-2-oxopentanoate + L-glutamate [RHEA:18321]
  L-isoleucine + 2-oxoglutarate = (S)-3-methyl-2-oxopentanoate + L-glutamate [RHEA:24801]
